Organism: Gimibacter soli 6D33, genome GCF_028463845.1 (Alphaproteobacteria); 6 of 11 orthologous groups of one pathway present.

- ThiC, 4-amino-2-methyl-5-hydroxymethylpyrimidine (HMP) synthase ThiC (COG0422; EC 4.1.99.17): PH603_RS08320 (WP_289505617.1, 608 aa)
  5-amino-1-(5-phospho-beta-D-ribosyl)imidazole + S-adenosyl-L-methionine = 4-amino-2-methyl-5-(phosphooxymethyl)pyrimidine + CO + 5'-deoxyadenosine + formate + L-methionine + 3 H(+)
- ThiD, Hydroxymethylpyrimidine/phosphomethylpyrimidine kinase (COG0351; EC 2.7.1.49;EC 2.7.4.7): PH603_RS14660 (WP_289503374.1, 274 aa)
  4-amino-5-hydroxymethyl-2-methylpyrimidine + ATP = 4-amino-2-methyl-5-(phosphooxymethyl)pyrimidine + ADP + H(+); 4-amino-2-methyl-5-(phosphooxymethyl)pyrimidine + ATP = 4-amino-2-methyl-5-(diphosphooxymethyl)pyrimidine + ADP
- ThiS, Sulfur carrier protein ThiS (COG2104): PH603_RS09460 (WP_289502167.1, 325 aa)
- ThiE, Thiamine monophosphate synthase (COG0352; EC 2.5.1.3): PH603_RS02465 (WP_289504340.1, 192 aa), PH603_RS15455 (WP_289503655.1, 214 aa)
  (1) 2-[(2R,5Z)-2-carboxy-4-methylthiazol-5(2H)-ylidene]ethyl phosphate + 4-amino-2-methyl-5-(diphosphooxymethyl)pyrimidine + 2 H(+) = thiamine phosphate + CO2 + diphosphate. (2) 2-(2-carboxy-4-methylthiazol-5-yl)ethyl phosphate + 4-amino-2-methyl-5-(diphosphooxymethyl)pyrimidine + 2 H(+) = thiamine phosphate + CO2 + diphosphate. (3) 4-methyl-5-(2-phosphooxyethyl)-thiazole + 4-amino-2-methyl-5-(diphosphooxymethyl)pyrimidine + H(+) = thiamine phosphate + diphosphate
- ThiG, Thiazole synthase ThiGH, ThiG subunit (COG2022; EC 2.8.1.10): PH603_RS09460 (WP_289502167.1, 325 aa)
  [ThiS sulfur-carrier protein]-C-terminal-Gly-aminoethanethioate + 2-iminoacetate + 1-deoxy-D-xylulose 5-phosphate = [ThiS sulfur-carrier protein]-C-terminal Gly-Gly + 2-[(2R,5Z)-2-carboxy-4-methylthiazol-5(2H)-ylidene]ethyl phosphate + 2 H2O + H(+)
- ThiL, Thiamine monophosphate kinase (COG0611; EC 2.7.4.16): PH603_RS10610 (WP_289502502.1, 319 aa)
  thiamine phosphate + ATP = thiamine diphosphate + ADP
Not found in this genome: ThiI (COG0301), ThiH (COG1060), ThiM (COG2145), ThiN (COG1564), ThiR (COG1992)

Pathway or system: Thiamine biosynthesis.
